Galactose metabolism in Drosophila guanche

Class: Carbohydrate metabolism. Proteins placed by automatic annotation (unreviewed entries).

Member: aldose 1-epimerase (EC 5.1.3.3). Genes: DGUA_6G006620 (A0A3B0J3D8), DGUA_6G006618 (A0A3B0J862), DGUA_6G014996 (A0A3B0KFK6)
  alpha-D-glucose = beta-D-glucose [RHEA:10264]
  alpha-D-galactose = beta-D-galactose [RHEA:28675]
Member: UDP-glucose--hexose-1-phosphate uridylyltransferase (EC 2.7.7.12). Genes: DGUA_6G013182 (A0A3B0K118)
  alpha-D-galactose 1-phosphate + UDP-alpha-D-glucose = alpha-D-glucose 1-phosphate + UDP-alpha-D-galactose [RHEA:13989]
Member: UDP-glucose 4-epimerase (EC 5.1.3.2); UDP-N-acetylglucosamine 4-epimerase (EC 5.1.3.7). Genes: DGUA_6G009920 (A0A3B0KGG8)
  UDP-alpha-D-glucose = UDP-alpha-D-galactose [RHEA:22168]
  UDP-N-acetyl-alpha-D-glucosamine = UDP-N-acetyl-alpha-D-galactosamine [RHEA:20517]
Member: aldose 1-epimerase (EC 5.1.3.3). Genes: DGUA_6G020613 (A0A3B0K734), DGUA_6G003914 (A0A3B0KJY9)
  alpha-D-galactose = beta-D-galactose [RHEA:28675]
